KDO(2)-lipid A biosynthesis in Acetobacter orientalis

Class: Glycolipid biosynthesis. Proteins placed by automatic annotation (unreviewed entries).

Other members. Genes: acpP (Abor_024_169, A0A252A503)
